EMBL GEMs Acidovorax konjaci DSM 7481: Anaplerotic Reactions
Organism: Acidovorax konjaci DSM 7481
7 reactions and 7 genes.
The model file names no subsystems; reactions are grouped by the subsystem or pathway that their identifiers have in BiGG, VMH, KEGG or MetaCyc, so a group may be only a fragment of its pathway.

1. Isocitrate lyase, EC 4.1.3.1
   Isocitrate => Glyoxylate + Succinate  (cytosol)
   Genes: WP_092950484.1

2. Malate synthase, EC 2.3.3.9
   Acetyl-CoA + Glyoxylate + H2O => Coenzyme A + H+ + L-Malate  (cytosol)
   Genes: WP_092957388.1

3. Malic enzyme (NADP), EC 1.1.1.40
   L-Malate + Nicotinamide adenine dinucleotide phosphate => CO2 + Nicotinamide adenine dinucleotide phosphate - reduced + Pyruvate  (cytosol)
   Genes: WP_092948874.1

4. Inorganic diphosphatase, EC 3.6.1.1
   H2O + Diphosphate => H+ + 2 Phosphate  (cytosol)
   Genes: WP_092949440.1 or WP_092950204.1

5. Inorganic triphosphatase, EC 3.6.1.25
   H2O + Inorganic triphosphate => H+ + Phosphate + Diphosphate  (cytosol)
   Genes: WP_092949440.1

6. Phosphoenolpyruvate carboxylase, EC 4.1.1.31
   CO2 + H2O + Phosphoenolpyruvate => H+ + Oxaloacetate + Phosphate  (cytosol)
   Genes: WP_092956593.1

7. Phosphoenolpyruvate carboxykinase, EC 4.1.1.49
   ATP + Oxaloacetate => ADP + CO2 + Phosphoenolpyruvate  (cytosol)
   Genes: WP_092951534.1